# RNA processing > RNA surveillance > exosome complex > associated co-factor activities > exoribonuclease (RRP6L)

Organism: Trifolium pratense
Source: MapMan bin assignment (PLAZA 5.0)

Genes assigned to this bin (3):
- TPR.G29868
- TPR.G4605
- TPR.G17861

Identifier: 16.4.1.2.1
Parent bin: RNA processing > RNA surveillance > exosome complex > associated co-factor activities
